Pyridoxal 5'-phosphate salvage in Brachybacterium nesterenkovii

Class: Cofactor metabolism. Proteins placed by automatic annotation (unreviewed entries).

Sub-pathway: pyridoxal 5'-phosphate from pyridoxine 5'-phosphate
Step 1 of 1: pyridoxal 5'-phosphate synthase (EC 1.4.3.5). Genes: pdxH (FM110_12390, A0A1X6X785)
  pyridoxine 5'-phosphate + O2 = pyridoxal 5'-phosphate + H2O2 [RHEA:15149]
  pyridoxamine 5'-phosphate + O2 + H2O = pyridoxal 5'-phosphate + H2O2 + NH4(+) [RHEA:15817]
